Organism: Chenopodium quinoa
Source: MapMan bin assignment (MapMan store resource 546)

Genes assigned to this bin (2):
- aur62019044-ra
- aur62027884-ra

MapMan bin: Protein homeostasis > ubiquitin-proteasome system > ubiquitin-fold protein deconjugation > SUMO deconjugation > protease (SPF)
Identifier: 19.2.3.2.2
Parent bin: Protein homeostasis > ubiquitin-proteasome system > ubiquitin-fold protein deconjugation > SUMO deconjugation
